One subsystem of AGORA2 Alistipes putredinis DSM 17216, a genome-scale metabolic model of Alistipes putredinis DSM 17216, version 2.01: 3 reactions.

1. Glycochenodeoxycholate hydrolysis by bile salt hydrolase (EC 3.5.1.24), periplasmatic
   glycochenodeoxycholate + H2O -> chenodeoxycholate + Glycine + H+  (periplasm)

2. Taurochenodeoxycholate hydrolysis by bile salt hydrolase (EC 3.5.1.24, EC 3.5.1.74), periplasmatic
   H2O + taurochenodeoxycholate -> chenodeoxycholate + H+ + Taurine  (periplasm)

3. Taurocholate hydrolysis by bile salt hydrolase (EC 3.5.1.24), periplasmatic
   H2O + taurocholate -> Cholate + H+ + Taurine  (periplasm)

Subsystem: Bile acid metabolism